Tetrahydrofolate biosynthesis in Clavibacter tessellarius

Class: Cofactor biosynthesis. Proteins placed by automatic annotation (unreviewed entries).

Sub-pathway: 2-amino-4-hydroxy-6-hydroxymethyl-7,8-dihydropteridine diphosphate from 7,8-dihydroneopterin triphosphate
Step 4 of 4: 2-amino-4-hydroxy-6-hydroxymethyldihydropteridine diphosphokinase (EC 2.7.6.3); dihydroneopterin aldolase (EC 4.1.2.25). Genes: B5P24_01385 (A0A225CJ42)
  6-hydroxymethyl-7,8-dihydropterin + ATP = (7,8-dihydropterin-6-yl)methyl diphosphate + AMP + H(+) [RHEA:11412]
  7,8-dihydroneopterin = 6-hydroxymethyl-7,8-dihydropterin + glycolaldehyde [RHEA:10540]

Sub-pathway: 7,8-dihydrofolate from 2-amino-4-hydroxy-6-hydroxymethyl-7,8-dihydropteridine diphosphate and 4-aminobenzoate
Step 1 of 2: dihydropteroate synthase (EC 2.5.1.15). Genes: B5P24_01395 (A0A225CK42)
  (7,8-dihydropterin-6-yl)methyl diphosphate + 4-aminobenzoate = 7,8-dihydropteroate + diphosphate [RHEA:19949]
